Pathway: Biosynthesis of various plant secondary metabolites - Roseomonas fluvialis
KEGG pathway rfl00999
Organism: Roseomonas fluvialis (Prokaryotes > Bacteria > Alphaproteobacteria > Roseomonas)
The steps and any description are KEGG's general ones. This genome's genes are matched to them by orthology.
Only part of this genome's gene assignments is listed here.
Class: Metabolism > Biosynthesis of other secondary metabolites

Reactions
L-Methionine => S-Adenosyl-L-methionine. Orthophosphate + Diphosphate + S-Adenosyl-L-methionine <=> ATP + L-Methionine + H2O (R00177, EC 2.5.1.6). Catalysed by S-adenosylmethionine synthetase: metK2 (Rmf_47950).
3-Dehydroshikimate => 3,5-Dehydroshikimate. 3-Dehydroshikimate + NADP+ <=> 3,5-Dehydroshikimate + NADPH + H+ (R12885, EC 1.1.1.25). Catalysed by shikimate dehydrogenase: aroE_2 (Rmf_51260).
